Minicystis-rosea (paromita98/RECONSTRUCTION-OF-GENOME-SCALE-METABOLIC-MODEL): ethanol degradation II
Organism: Minicystis rosea
43 reactions and 13 genes.

1. 2,5-dioxopentanoate:NADP+ 5-oxidoreductase, EC 1.2.1.3, 1.1.1.70
   H2O + NADP + 2,5-Dioxopentanoate <=> 2 H+ + 2-Oxoglutarate + NADPH  (cytosol)
   Genes: NZ_CP016211_1_13020387_13018873 or NZ_CP016211_1_14442815_14441388 or NZ_CP016211_1_15517313_15515907 or NZ_CP016211_1_2847230_2848525 or NZ_CP016211_1_6107594_6108952 or NZ_CP016211_1_6728941_6727532

2. Ethanol:NAD+ oxidoreductase, EC 1.1.1.1
   NAD + Ethanol <=> H+ + NADH + Acetaldehyde  (cytosol)
   Genes: NZ_CP016211_1_3667514_3666414

3. Acetaldehyde:NAD+ oxidoreductase, EC 1.2.1.3, 1.1.1.70
   H2O + NAD + Acetaldehyde => 2 H+ + NADH + Acetate  (cytosol)
   Genes: NZ_CP016211_1_13020387_13018873 or NZ_CP016211_1_15517313_15515907 or NZ_CP016211_1_2847230_2848525 or NZ_CP016211_1_6107594_6108952 or NZ_CP016211_1_6728941_6727532

4. Acetate:CoA ligase (AMP-forming), EC 6.2.1.1
   ATP + CoA + Acetate => H+ + AMP + PPi + Acetyl-CoA  (cytosol)
   Genes: NZ_CP016211_1_10889670_10887721 or NZ_CP016211_1_9541861_9543774

5. ATP:acetate adenylyltransferase, EC 6.2.1.1
   ATP + Acetate => PPi + Acetyl adenylate  (cytosol)
   Genes: NZ_CP016211_1_10889670_10887721 or NZ_CP016211_1_9541861_9543774

6. acetyl adenylate:CoA acetyltransferase, EC 6.2.1.1
   CoA + Acetyl adenylate => H+ + AMP + Acetyl-CoA  (cytosol)
   Genes: NZ_CP016211_1_10889670_10887721 or NZ_CP016211_1_9541861_9543774

7. 3-aminopropanal:NAD+ oxidoreductase, EC 1.2.1.3, 1.1.1.70
   2 H+ + NADH + beta-Alanine <=> H2O + NAD + 3-Aminopropanal  (cytosol)
   Genes: NZ_CP016211_1_13020387_13018873 or NZ_CP016211_1_14442815_14441388 or NZ_CP016211_1_15517313_15515907 or NZ_CP016211_1_2847230_2848525 or NZ_CP016211_1_6107594_6108952 or NZ_CP016211_1_6728941_6727532

8. Glycerol:NAD+ oxidoreductase, EC 1.1.1.21, 1.1.1.139
   NAD + Glycerol <=> H+ + NADH + D-Glyceraldehyde  (cytosol)
   Genes: NZ_CP016211_1_14617709_14618524 or NZ_CP016211_1_3667514_3666414

9. D-Glyceraldehyde:NAD+ oxidoreductase, EC 1.2.1.3, 1.1.1.70
   H2O + NAD + D-Glyceraldehyde => 2 H+ + NADH + Glycerate  (cytosol)
   Genes: NZ_CP016211_1_13020387_13018873 or NZ_CP016211_1_15517313_15515907 or NZ_CP016211_1_2847230_2848525 or NZ_CP016211_1_6107594_6108952 or NZ_CP016211_1_6728941_6727532

10. 4-Aminobutyraldehyde:NAD+ oxidoreductase, EC 1.2.1.3, 1.1.1.70
   H2O + NADP + 4-Aminobutanal => 2 H+ + NADPH + GABA  (cytosol)
   Genes: NZ_CP016211_1_13020387_13018873 or NZ_CP016211_1_15517313_15515907 or NZ_CP016211_1_2847230_2848525 or NZ_CP016211_1_6107594_6108952 or NZ_CP016211_1_6728941_6727532

11. Retinol:NAD+ oxidoreductase, EC 1.1.1.1
   NAD + Retinol <=> H+ + NADH + Retinal  (cytosol)
   Genes: NZ_CP016211_1_3667514_3666414

12. Propane-1,3-diol:NAD+ 1-oxidoreductase, EC 1.1.1.1
   H+ + NADH + Propanal <=> NAD + Optal  (cytosol)
   Genes: NZ_CP016211_1_3667514_3666414

13. 4-aminobutanal:NAD+ 1-oxidoreductase, EC 1.2.1.3, 1.1.1.70
   H2O + NAD + 4-Aminobutanal => 2 H+ + NADH + GABA  (cytosol)
   Genes: NZ_CP016211_1_13020387_13018873 or NZ_CP016211_1_14442815_14441388 or NZ_CP016211_1_15517313_15515907 or NZ_CP016211_1_2847230_2848525 or NZ_CP016211_1_6107594_6108952 or NZ_CP016211_1_6728941_6727532

14. Phenylethylalcohol:NAD+ oxidoreductase, EC 1.1.1.90
   NAD + 2-phenylethanol <=> H+ + NADH + alpha-Tolualdehyde  (cytosol)
   Genes: NZ_CP016211_1_3667514_3666414

15. Indole-3-acetaldehyde:NAD+ oxidoreductase, EC 1.2.1.3, 1.1.1.70
   H2O + NAD + Indoleacetaldehyde <=> 2 H+ + NADH + Indoleacetate  (cytosol)
   Genes: NZ_CP016211_1_13020387_13018873 or NZ_CP016211_1_15517313_15515907 or NZ_CP016211_1_2847230_2848525 or NZ_CP016211_1_6107594_6108952 or NZ_CP016211_1_6728941_6727532

16. 2-Propyn-1-al:NAD+ oxidoreductase, EC 1.2.1.3, 1.1.1.70
   H2O + NAD + 2-Propyn-1-al <=> 2 H+ + NADH + Propynoate  (cytosol)
   Genes: NZ_CP016211_1_13020387_13018873 or NZ_CP016211_1_15517313_15515907 or NZ_CP016211_1_2847230_2848525 or NZ_CP016211_1_6107594_6108952 or NZ_CP016211_1_6728941_6727532

17. D-Glucuronolactone:NAD+ oxidoreductase, EC 1.2.1.3, 1.1.1.70
   2 H2O + NAD + Glucurone => 3 H+ + NADH + D-Glucarate  (cytosol)
   Genes: NZ_CP016211_1_13020387_13018873 or NZ_CP016211_1_15517313_15515907 or NZ_CP016211_1_2847230_2848525 or NZ_CP016211_1_6107594_6108952 or NZ_CP016211_1_6728941_6727532

18. 4-Trimethylammoniobutanal:NAD+ 1-oxidoreductase, EC 1.2.1.3, 1.1.1.70
   H2O + NAD + 4-Trimethylammoniobutanal <=> 2 H+ + NADH + gamma-butyrobetaine  (cytosol)
   Genes: NZ_CP016211_1_13020387_13018873 or NZ_CP016211_1_14442815_14441388 or NZ_CP016211_1_15517310_15515874 or NZ_CP016211_1_2847230_2848525 or NZ_CP016211_1_3995196_3993784 or NZ_CP016211_1_6107579_6108919 or NZ_CP016211_1_6728941_6727532

19. 3,4-Dihydroxyphenylacetaldehyde:NAD+ oxidoreductase, EC 1.2.1.3, 1.1.1.70
   H2O + NAD + Protocatechuatealdehyde <=> 2 H+ + NADH + Homoprotocatechuate  (cytosol)
   Genes: NZ_CP016211_1_13020387_13018873 or NZ_CP016211_1_15517313_15515907 or NZ_CP016211_1_2847230_2848525 or NZ_CP016211_1_6107594_6108952 or NZ_CP016211_1_6728941_6727532

20. (S)-Methylmalonate semialdehyde:NAD+ oxidoreductase, EC 1.2.1.3, 1.1.1.70
   H2O + NAD + 3-Oxo-2-methylpropanoate <=> 2 H+ + NADH + Methylmalonate  (cytosol)
   Genes: NZ_CP016211_1_13020387_13018873 or NZ_CP016211_1_15517313_15515907 or NZ_CP016211_1_2847230_2848525 or NZ_CP016211_1_6107594_6108952 or NZ_CP016211_1_6728941_6727532

21. Imidazole acetaldehyde:NAD+ oxidoreductase, EC 1.2.1.3, 1.1.1.70
   H2O + NAD + Imidazole acetaldehyde <=> 2 H+ + NADH + 4-Imidazoleacetate  (cytosol)
   Genes: NZ_CP016211_1_13020387_13018873 or NZ_CP016211_1_15517313_15515907 or NZ_CP016211_1_2847230_2848525 or NZ_CP016211_1_6107594_6108952 or NZ_CP016211_1_6728941_6727532

22. 4-Hydroxyphenylethanol:NAD+ oxidoreductase, EC 1.1.1.90
   NAD + Tyrosol <=> H+ + NADH + 4-Hydroxyphenylacetaldehyde  (cytosol)
   Genes: NZ_CP016211_1_3667514_3666414

23. rxn03282, EC 1.1.1.1
   NAD + 5beta-Cholestane-3alpha,7alpha,26-triol <=> H+ + NADH + 3alpha,7alpha-Dihydroxy-5beta-cholestan-26-al  (cytosol)
   Genes: NZ_CP016211_1_3667514_3666414

24. 3alpha,7alpha-Dihydroxy-5beta-cholestan-26-al:NAD+ oxidoreductase, EC 1.2.1.3, 1.1.1.70
   H2O + NAD + 3alpha,7alpha-Dihydroxy-5beta-cholestan-26-al <=> 2 H+ + NADH + 3alpha,7alpha-Dihydroxy-5beta-cholestanate  (cytosol)
   Genes: NZ_CP016211_1_13020387_13018873 or NZ_CP016211_1_15517313_15515907 or NZ_CP016211_1_2847230_2848525 or NZ_CP016211_1_6107594_6108952 or NZ_CP016211_1_6728941_6727532

25. 3,4-Dihydroxyphenylethyleneglycol:NAD+ oxidoreductase, EC 1.1.1.1
   NAD + 3,4-Dihydroxyphenylethyleneglycol <=> H+ + NADH + 3,4-Dihydroxymandelaldehyde  (cytosol)
   Genes: NZ_CP016211_1_3667514_3666414

26. 3,4-Dihydroxymandelaldehyde:NAD+ oxidoreductase, EC 1.2.1.3, 1.1.1.70
   H2O + NAD + 3,4-Dihydroxymandelaldehyde <=> 2 H+ + NADH + Dihydroxymandelic acid  (cytosol)
   Genes: NZ_CP016211_1_13020387_13018873 or NZ_CP016211_1_15517313_15515907 or NZ_CP016211_1_2847230_2848525 or NZ_CP016211_1_6107594_6108952 or NZ_CP016211_1_6728941_6727532

27. 3-Methoxy-4-hydroxyphenylglycolaldehyde:NAD+ oxidoreductase, EC 1.2.1.3, 1.1.1.70
   H2O + NAD + 3-Methoxy-4-hydroxyphenylglycolaldehyde <=> 2 H+ + NADH + Vanillylmandelic acid  (cytosol)
   Genes: NZ_CP016211_1_13020387_13018873 or NZ_CP016211_1_15517313_15515907 or NZ_CP016211_1_2847230_2848525 or NZ_CP016211_1_6107594_6108952 or NZ_CP016211_1_6728941_6727532

28. 5-Hydroxyindoleacetaldehyde:NAD+ oxidoreductase, EC 1.2.1.3, 1.1.1.70
   H2O + NAD + 5-Hydroxyindoleacetaldehyde <=> 2 H+ + NADH + 5-Hydroxyindoleacetate  (cytosol)
   Genes: NZ_CP016211_1_13020387_13018873 or NZ_CP016211_1_15517313_15515907 or NZ_CP016211_1_2847230_2848525 or NZ_CP016211_1_6107594_6108952 or NZ_CP016211_1_6728941_6727532

29. N4-Acetylaminobutanal:NAD+ oxidoreductase, EC 1.2.1.3, 1.1.1.70
   H2O + NAD + N4-Acetylaminobutanal <=> 2 H+ + NADH + 4-Acetamidobutanoate  (cytosol)
   Genes: NZ_CP016211_1_13020387_13018873 or NZ_CP016211_1_15517313_15515907 or NZ_CP016211_1_2847230_2848525 or NZ_CP016211_1_6107594_6108952 or NZ_CP016211_1_6728941_6727532

30. Chloroacetaldehyde:NAD+ oxidoreductase, EC 1.2.1.3, 1.1.1.70
   H2O + NAD + 2-Chloroethanal <=> 2 H+ + NADH + Chloroacetic acid  (cytosol)
   Genes: NZ_CP016211_1_13020387_13018873 or NZ_CP016211_1_15517313_15515907 or NZ_CP016211_1_2847230_2848525 or NZ_CP016211_1_6107594_6108952 or NZ_CP016211_1_6728941_6727532

31. 3-Methylbutanol:NAD(P) oxidoreductase, EC 1.1.1.1
   NAD + Isoamyl alcohol <=> H+ + NADH + 3-Methylbutanal  (cytosol)
   Genes: NZ_CP016211_1_3667514_3666414

32. Aldehyde:NAD+ oxidoreductase, EC 1.2.1.3, 1.1.1.70
   H2O + NAD + Perillaldehyde <=> 2 H+ + NADH + Perillic acid  (cytosol)
   Genes: NZ_CP016211_1_13020387_13018873 or NZ_CP016211_1_15517313_15515907 or NZ_CP016211_1_2847230_2848525 or NZ_CP016211_1_6107594_6108952 or NZ_CP016211_1_6728941_6727532

33. 1-hydroxymethylnaphthalene:NAD+ oxidoreductase, EC 1.1.1.1
   NAD + 1-Naphthalenemethanol <=> H+ + NADH + 1-Naphthaldehyde  (cytosol)
   Genes: NZ_CP016211_1_3667514_3666414

34. (2-naphthyl)methanol:NAD+ oxidoreductase, EC 1.1.1.1
   NAD + (2-Naphthyl)methanol <=> H+ + NADH + 2-Naphthaldehyde  (cytosol)
   Genes: NZ_CP016211_1_3667514_3666414

35. Trichloroethanol:NAD+ oxidoreductase, EC 1.1.1.1
   H+ + NADH + Chloral hydrate => H2O + NAD + Trichloroethanol  (cytosol)
   Genes: NZ_CP016211_1_3667514_3666414

36. 1-octanal dehydrogenase (NAD+), EC 1.2.1.3, 1.1.1.70
   H2O + NAD + octanal <=> 2 H+ + NADH + octanoate  (cytosol)
   Genes: NZ_CP016211_1_13020387_13018873 or NZ_CP016211_1_15517313_15515907 or NZ_CP016211_1_2847230_2848525 or NZ_CP016211_1_6107594_6108952 or NZ_CP016211_1_6728941_6727532

37. fatty aldehyde dehydrogenase, EC 1.2.1.3, 1.1.1.70
   H2O + NAD + 1-Octanal <=> 2 H+ + NADH + octanoate  (cytosol)
   Genes: NZ_CP016211_1_13020387_13018873 or NZ_CP016211_1_15517313_15515907 or NZ_CP016211_1_2847230_2848525 or NZ_CP016211_1_6107594_6108952 or NZ_CP016211_1_6728941_6727532

38. alcophosphamide:NAD+ oxidoreductase, EC 1.1.1.1
   H+ + NADH + Aldophosphamide <=> NAD + Alcophosphamide  (cytosol)
   Genes: NZ_CP016211_1_3667514_3666414

39. 2-phenyl-1,3-propanediol monocarbamate:NAD+ oxidoreductase, EC 1.1.1.1
   NAD + 2-Phenyl-1,3-propanediol monocarbamate <=> H+ + NADH + 3-Carbamoyl-2-phenylpropionaldehyde  (cytosol)
   Genes: NZ_CP016211_1_3667514_3666414

40. 4-hydroxy-5-phenyltetrahydro-1,3-oxazin-2-one:NAD+ oxidoreductase, EC 1.1.1.1
   NAD + 4-Hydroxy-5-phenyltetrahydro-1,3-oxazin-2-one <=> H+ + NADH + 5-Phenyl-1,3-oxazinane-2,4-dione  (cytosol)
   Genes: NZ_CP016211_1_3667514_3666414

41. trans-3-Chloro-2-propene-1-ol:NAD+ oxidoreductase, EC 1.1.1.1
   NAD + trans-3-Chloro-2-propene-1-ol <=> H+ + NADH + 3-Chloroallyl aldehyde  (cytosol)
   Genes: NZ_CP016211_1_3667514_3666414

42. cis-3-Chloro-2-propene-1-ol:NAD+ oxidoreductase, EC 1.1.1.1
   NAD + cis-3-Chloro-2-propene-1-ol <=> H+ + NADH + cis-3-Chloroallyl aldehyde  (cytosol)
   Genes: NZ_CP016211_1_3667514_3666414

43. 3-Butyn-1-al:NAD+ oxidoreductase, EC 1.2.1.3, 1.1.1.70
   H2O + NAD + 3-Butyn-1-al <=> 2 H+ + NADH + 3-Butynoate  (cytosol)
   Genes: NZ_CP016211_1_13020387_13018873 or NZ_CP016211_1_15517313_15515907 or NZ_CP016211_1_2847230_2848525 or NZ_CP016211_1_6107594_6108952 or NZ_CP016211_1_6728941_6727532